A KEGG organism pathway
Organism: Tribolium castaneum (red flour beetle) (Eukaryotes > Animals > Insects > Coleoptera)
Projected from a reference pathway through KEGG orthologs, so not all of it need apply to this organism.

Reactions
L-Cysteine => 3-Sulfino-L-alanine. L-Cysteine + Oxygen <=> 3-Sulfino-L-alanine (R00893, EC 1.13.11.20). Catalysed by cysteine dioxygenase: 663314.
L-Cysteate => Taurine. L-Cysteate <=> Taurine + CO2 (R01682, EC 4.1.1.15, 4.1.1.29). Catalysed by glutamate decarboxylase: Gad1 (663315); sulfinoalanine decarboxylase / aspartate 1-decarboxylase: b (100124592), 655768, 660516.
Taurine => 5-L-Glutamyl-taurine. (5-L-Glutamyl)-peptide + Taurine <=> Peptide + 5-L-Glutamyl-taurine (R01687, EC 2.3.2.2). Catalysed by gamma-glutamyltranspeptidase / glutathione hydrolase: 656159; gamma-glutamyltranspeptidase / glutathione hydrolase / leukotriene-C4 hydrolase: 663258, 659110, 661898.
3-Sulfino-L-alanine => Hypotaurine. 3-Sulfino-L-alanine <=> Hypotaurine + CO2 (R02466, EC 4.1.1.15, 4.1.1.29). Catalysed by glutamate decarboxylase: Gad1; sulfinoalanine decarboxylase / aspartate 1-decarboxylase: b, 655768, 660516.
Cysteamine => Hypotaurine. Cysteamine + Oxygen <=> Hypotaurine (R02467, EC 1.13.11.19). Catalysed by cysteamine dioxygenase: 663771.

Name of this pathway: Taurine and hypotaurine metabolism - Tribolium castaneum (red flour beetle)
KEGG pathway tca00430
Class: Metabolism > Metabolism of other amino acids
